Ribosome 30S subunit in Pyrodictium delaneyi Su06

Genome GCF_001412615.1 (Crenarchaeota); 15 of 21 orthologous groups present.

- RpsB, Ribosomal protein S2 (COG0052): Pyrde_RS10225 (WP_055410964.1, 218 aa)
- RpsC, Ribosomal protein S3 (COG0092): Pyrde_RS05180 (WP_055408793.1, 236 aa)
- RpsD, Ribosomal protein S4 or related protein (COG0522): Pyrde_RS10255 (WP_055410966.1, 175 aa)
- RpsE, Ribosomal protein S5 (COG0098): Pyrde_RS05110 (WP_055408772.1, 216 aa)
- RpsG, Ribosomal protein S7 (COG0049): Pyrde_RS02210 (WP_082419413.1, 202 aa)
- RpsH, Ribosomal protein S8 (COG0096): Pyrde_RS05135 (WP_055408781.1, 133 aa)
- RpsI, Ribosomal protein S9 (COG0103): Pyrde_RS10230 (WP_055410965.1, 147 aa)
- RpsJ, Ribosomal protein S10 (COG0051): Pyrde_RS02200 (WP_055407823.1, 102 aa)
- RpsK, Ribosomal protein S11 (COG0100): Pyrde_RS10250 (WP_055410503.1, 133 aa)
- RpsL, Ribosomal protein S12 (COG0048): Pyrde_RS02220 (WP_055407830.1, 147 aa)
- RpsM, Ribosomal protein S13 (COG0099): Pyrde_RS10260 (WP_055410505.1, 148 aa)
- RpsN, Ribosomal protein S14 (COG0199): Pyrde_RS05140 (WP_055408783.1, 54 aa)
- RpsO, Ribosomal protein S15P/S13E (COG0184): Pyrde_RS00665 (WP_055407330.1, 157 aa)
- RpsQ, Ribosomal protein S17 (COG0186): Pyrde_RS05165 (WP_055408789.1, 116 aa)
- RpsS, Ribosomal protein S19 (COG0185): Pyrde_RS05240 (WP_055410771.1, 144 aa)
Not found in this genome: RpsA (COG0539), RpsF (COG0360), RpsP (COG0228), RpsR (COG0238), RpsT (COG0268), RpsU (COG0828)
